Organism: Acetobacter lovaniensis. Proteins placed by automatic annotation (unreviewed entries).

Member: anhydro-N-acetylmuramic acid kinase (EC 2.7.1.170). Genes: anmK (HNR55_001509, A0A841QEQ4)
  1,6-anhydro-N-acetyl-beta-muramate + ATP + H2O = N-acetyl-D-muramate 6-phosphate + ADP + H(+) [RHEA:24952]

Pathway: 1,6-anhydro-N-acetylmuramate degradation (amino-sugar metabolism) in Acetobacter lovaniensis.
